Vitamin B6 metabolism - Mycobacterium kansasii ATCC 12478
KEGG pathway mkn00750
Organism: Mycobacterium kansasii ATCC 12478 (Prokaryotes > Bacteria > Actinomycetota > Mycobacterium)
Genes are placed on KEGG's reference pathway by orthology. The organism may not use every step.
Only part of this genome's gene assignments is listed here.
Class: Metabolism > Metabolism of cofactors and vitamins

Reactions:
* 2-Oxo-3-hydroxy-4-phosphobutanoate <=> O-Phospho-4-hydroxy-L-threonine. O-Phospho-4-hydroxy-L-threonine + 2-Oxoglutarate <=> 2-Oxo-3-hydroxy-4-phosphobutanoate + L-Glutamate (R05085, EC 2.6.1.52). Catalysed by phosphoserine aminotransferase: MKAN_09440.
* Pyridoxine phosphate => Pyridoxal phosphate. Pyridoxine phosphate + Oxygen <=> Hydrogen peroxide + Pyridoxal phosphate (R00278, EC 1.4.3.5). Catalysed by pyridoxamine 5'-phosphate oxidase: MKAN_09400, MKAN_25000.
* D-Ribose 5-phosphate + D-Glyceraldehyde 3-phosphate + L-Glutamine => Pyridoxal phosphate. D-Ribose 5-phosphate + D-Glyceraldehyde 3-phosphate + L-Glutamine <=> Pyridoxal phosphate + L-Glutamate + 3 H2O + Orthophosphate (R10089, EC 4.3.3.6). Catalysed by pyridoxal 5'-phosphate synthase pdxS subunit: MKAN_24995, MKAN_26075; pyridoxal 5'-phosphate synthase pdxT subunit: MKAN_26085.
* O-Phospho-4-hydroxy-L-threonine => 4-Hydroxy-L-threonine. O-Phospho-4-hydroxy-L-threonine + H2O <=> 4-Hydroxy-L-threonine + Orthophosphate (R05086, EC 4.2.3.1). Catalysed by threonine synthase: MKAN_06410.
* Pyridoxine <=> Pyridoxal. Pyridoxine + NADP+ <=> Pyridoxal + NADPH + H+ (R01708, EC 1.1.1.65). Catalysed by pyridoxine 4-dehydrogenase: MKAN_26020.
* Pyridoxine <=> Pyridoxal. Pyridoxine + Oxygen <=> Pyridoxal + Hydrogen peroxide (R01711, EC 1.4.3.5). Catalysed by pyridoxamine 5'-phosphate oxidase: MKAN_09400, MKAN_25000.
* Pyridoxamine phosphate => Pyridoxal phosphate. Pyridoxamine phosphate + H2O + Oxygen <=> Pyridoxal phosphate + Ammonia + Hydrogen peroxide (R00277, EC 1.4.3.5). Catalysed by pyridoxamine 5'-phosphate oxidase: MKAN_09400, MKAN_25000.
* Pyridoxamine <=> Pyridoxal. Pyridoxamine + H2O + Oxygen <=> Pyridoxal + Ammonia + Hydrogen peroxide (R01710, EC 1.4.3.5). Catalysed by pyridoxamine 5'-phosphate oxidase: MKAN_09400, MKAN_25000.

Modules complete in this genome:
* Pyridoxal phosphate biosynthesis, R5P + glyceraldehyde-3P + glutamine => pyridoxal-P (M00916)
